FAD biosynthesis in Parafilimonas terrae

Class: Cofactor biosynthesis. Proteins placed by automatic annotation (unreviewed entries).

Sub-pathway: FAD from FMN
Step 1 of 1: FAD synthase (EC 2.7.7.2); riboflavin kinase (EC 2.7.1.26). Genes: SAMN05444277_10746 (A0A1I5WWJ7)
  FMN + ATP + H(+) = FAD + diphosphate [RHEA:17237]
  riboflavin + ATP = FMN + ADP + H(+) [RHEA:14357]
